Pathway: Starch and sucrose metabolism - Rossellomorea sp. y25
KEGG pathway ross00500
Organism: Rossellomorea sp. y25 (Prokaryotes > Bacteria > Bacilli > Rossellomorea)
Projected from a reference pathway through KEGG orthologs, so not all of it need apply to this organism.
Class: Metabolism > Carbohydrate metabolism

Glycogen biosynthesis, glucose-1P => glycogen/starch (module M00854, complete in this genome):
1) D-Glucose 1-phosphate => UDP-glucose. UTP + D-Glucose 1-phosphate <=> Diphosphate + UDP-glucose (R00289, EC 2.7.7.9). Catalysed by UTP--glucose-1-phosphate uridylyltransferase: galU (V2W31_20615), galU (V2W31_21735).
2) UDP-glucose => Amylose. Reaction R00292. No gene is listed for this step.
3) From the substrate of step 1: D-Glucose 1-phosphate => ADP-glucose. ATP + D-Glucose 1-phosphate <=> Diphosphate + ADP-glucose (R00948, EC 2.7.7.27). Catalysed by glucose-1-phosphate adenylyltransferase: V2W31_18585, V2W31_18590.
4) ADP-glucose => Amylose. ADP-glucose + Amylose <=> ADP + Amylose (R02421, EC 2.4.1.21). Catalysed by starch synthase: glgA (V2W31_18580).
5) Amylose <=> Starch (R02110, EC 2.4.1.18). Catalysed by 1,4-alpha-glucan branching enzyme: glgB (V2W31_18595).

Glycogen degradation, glycogen => glucose-6P (module M00855, partly present):
1) Starch => D-Glucose 1-phosphate. Starch + Orthophosphate <=> Amylose + D-Glucose 1-phosphate (R02111, EC 2.4.1.1). Catalysed by glycogen phosphorylase: V2W31_18575; pullulanase: pulA (V2W31_18225).
2) D-Glucose 1-phosphate <=> D-Glucose 6-phosphate (R08639, EC 5.4.2.2). Catalysed by phosphoglucomutase: V2W31_07130.

Further reactions:
* D-Glucose => D-Glucose 6-phosphate. ATP + D-Glucose <=> ADP + D-Glucose 6-phosphate (R00299, EC 2.7.1.2). Catalysed by glucokinase: V2W31_15150, V2W31_21390, V2W31_21485, V2W31_21510.
* beta-D-Glucose 1-phosphate <=> D-Glucose 6-phosphate (R11310, EC 5.4.2.6). Catalysed by beta-phosphoglucomutase: pgmB (V2W31_22480).
* D-Glucose 6-phosphate <=> D-Fructose 6-phosphate (R00771, EC 5.3.1.9). Catalysed by glucose-6-phosphate isomerase: V2W31_18850.
* alpha,alpha'-Trehalose 6-phosphate => D-Glucose + D-Glucose 6-phosphate. H2O + alpha,alpha'-Trehalose 6-phosphate <=> D-Glucose + D-Glucose 6-phosphate (R00837, EC 3.2.1.93). Catalysed by trehalose-6-phosphate hydrolase: treC (V2W31_20550).
* alpha,alpha-Trehalose => alpha,alpha'-Trehalose 6-phosphate. alpha,alpha-Trehalose + Protein N(pi)-phospho-L-histidine <=> alpha,alpha'-Trehalose 6-phosphate + Protein histidine (R02780, EC 2.7.1.201). Catalysed by sugar PTS system EIIA component: V2W31_13585; trehalose PTS system EIIBC or EIIBCA component: V2W31_05200, treP (V2W31_20545).
* Cellobiose => D-Glucose. Cellobiose + H2O <=> 2 D-Glucose (R00306, EC 3.2.1.21). Catalysed by beta-glucosidase: bglX (V2W31_05840); beta-glucosidase: V2W31_02640.
* Cellobiose => 6-Phospho-beta-D-glucosyl-(1,4)-D-glucose. Protein N(pi)-phospho-L-histidine + Cellobiose <=> Protein histidine + 6-Phospho-beta-D-glucosyl-(1,4)-D-glucose (R11172, EC 2.7.1.205). Catalysed by cellobiose PTS system EIIA component: V2W31_06205, V2W31_20800; cellobiose PTS system EIIB component: V2W31_06215, V2W31_20805; cellobiose PTS system EIIC component: V2W31_06220, celB (V2W31_20795).
* 6-Phospho-beta-D-glucosyl-(1,4)-D-glucose => D-Glucose 6-phosphate + D-Glucose. 6-Phospho-beta-D-glucosyl-(1,4)-D-glucose + H2O <=> D-Glucose + D-Glucose 6-phosphate (R00839, EC 3.2.1.86). Catalysed by 6-phospho-beta-glucosidase: V2W31_06230, V2W31_20790; 6-phospho-beta-glucosidase: V2W31_21595.
* Cellodextrin => Cellobiose + D-Glucose. Cellodextrin + (n-2) H2O <=> (n-2) D-Glucose + Cellobiose (R02887, EC 3.2.1.21). Catalysed by beta-glucosidase: bglX; beta-glucosidase: V2W31_02640.
* Starch <=> Dextrin + Maltose (R02112, EC 3.2.1.133). Catalysed by cyclomaltodextrinase / maltogenic alpha-amylase / neopullulanase: V2W31_08065, V2W31_17840.
* Maltose => D-Glucose. Maltose + H2O <=> 2 D-Glucose (R00028, EC 3.2.1.20). Catalysed by alpha-glucosidase: V2W31_15555.
* Maltose => Maltose 6'-phosphate. Protein N(pi)-phospho-L-histidine + Maltose <=> Protein histidine + Maltose 6'-phosphate (R04111, EC 2.7.1.208). Catalysed by sugar PTS system EIIA component: V2W31_13585; maltose PTS system EIICB or EIICBA component: V2W31_03155.
* Maltose 6'-phosphate => Maltose. Maltose 6'-phosphate + H2O <=> Maltose + Orthophosphate (R10486, EC 3.1.3.90). Catalysed by maltose 6'-phosphate phosphatase: V2W31_03150.
* Dextrin => D-Glucose. Dextrin + H2O <=> D-Glucose + Dextrin (R01791, EC 3.2.1.10). Catalysed by oligo-1,6-glucosidase: V2W31_07120.
* Cyclomaltodextrin => Maltodextrin. Cyclomaltodextrin + H2O <=> Maltodextrin (R03122, EC 3.2.1.54). Catalysed by cyclomaltodextrinase / maltogenic alpha-amylase / neopullulanase: V2W31_08065, V2W31_17840.
* Maltodextrin => Maltose. Maltodextrin + H2O <=> Maltose (R11262, EC 3.2.1.133). Catalysed by cyclomaltodextrinase / maltogenic alpha-amylase / neopullulanase: V2W31_08065, V2W31_17840.
* Sucrose => D-Glucose + D-Fructose. Sucrose + H2O <=> D-Fructose + D-Glucose (R00801, EC 3.2.1.10, 3.2.1.20, 3.2.1.26). Catalysed by oligo-1,6-glucosidase: V2W31_07120; alpha-glucosidase: V2W31_15555; beta-fructofuranosidase: V2W31_18780.
* D-Fructose => D-Fructose 6-phosphate. ATP + D-Fructose <=> ADP + D-Fructose 6-phosphate (R00760, EC 2.7.1.4). Catalysed by fructokinase: V2W31_05240, V2W31_18785, V2W31_21540.
* Sucrose => Sucrose 6-phosphate. Sucrose + Protein N(pi)-phospho-L-histidine <=> Sucrose 6-phosphate + Protein histidine (R00811, EC 2.7.1.211). Catalysed by sucrose PTS system EIIBCA or EIIBC component: V2W31_18790, V2W31_20915.
* Sucrose 6-phosphate => D-Fructose + D-Glucose 6-phosphate. Sucrose 6-phosphate + H2O <=> D-Fructose + D-Glucose 6-phosphate (R03921, EC 3.2.1.26). Catalysed by beta-fructofuranosidase: V2W31_18780.
* Isomaltose => D-Glucose. Isomaltose + H2O <=> alpha-D-Glucose + D-Glucose (R01718, EC 3.2.1.10). Catalysed by oligo-1,6-glucosidase: V2W31_07120.
* Sucrose => Levan + D-Glucose. D-Glucose + Levan <=> Sucrose + Levan (R05140, EC 2.4.1.10). Catalysed by levansucrase: V2W31_03375.
* Levan <=> Levanbiose (R11311, EC 3.2.1.65). Catalysed by levanase: V2W31_03380.
* beta-D-Glucoside => D-Glucose. beta-D-Glucoside + H2O <=> D-Glucose + ROH (R03527, EC 3.2.1.21). Catalysed by beta-glucosidase: bglX; beta-glucosidase: V2W31_02640.

Modules complete in this genome:
* Glycogen biosynthesis, glucose-1P => glycogen/starch (M00854)
